Organism: Pseudomonas reinekei. Proteins placed by automatic annotation (unreviewed entries).

Sub-pathway: glutathione from L-cysteine and L-glutamate
Step 1 of 2: glutamate--cysteine ligase (EC 6.3.2.2). Genes: gshA (BVK86_23055, A0A1H0NRH8)
  L-cysteine + L-glutamate + ATP = gamma-L-glutamyl-L-cysteine + ADP + phosphate + H(+) [RHEA:13285]
Step 2 of 2: glutathione synthase (EC 6.3.2.3). Genes: gshB (BVK86_10095, A0A1H0QAP1)
  gamma-L-glutamyl-L-cysteine + glycine + ATP = glutathione + ADP + phosphate + H(+) [RHEA:13557]

Pathway: glutathione biosynthesis (sulfur metabolism) in Pseudomonas reinekei.
